AGORA2 Lachnospiraceae nov ERR1203964: Tyrosine metabolism
Organism: Lachnospiraceae nov ERR1203964
3 reactions and 4 genes.
Reactions are grouped by the subsystem they have in other AGORA2 strains.

- Nicotinamide adenine dinucleotide + Prephenate → 3-(4-hydroxyphenyl)pyruvate + Carbon dioxide + Nicotinamide adenine dinucleotide - reduced in the cytoplasm. prephenate dehydrogenase (EC 1.3.1.12), encoded by ERR1203964.contigs.RAST.CDS.1400. MetaNetX MNXR4402.
- 2-Oxoglutarate + L-tyrosine ⇌ 3-(4-hydroxyphenyl)pyruvate + L-glutamate in the cytoplasm. Tyrosine Transaminase (EC 2.6.1.1, 2.6.1.5, 2.6.1.57, 2.6.1.9), encoded by ERR1203964.contigs.RAST.CDS.1678 or ERR1203964.contigs.RAST.CDS.1941 or ERR1203964.contigs.RAST.CDS.1678 or (ERR1203964.contigs.RAST.CDS.3308 and unknown gene). KEGG R00734; MetaNetX MNXR105000.
- Nicotinamide adenine dinucleotide phosphate + Prephenate → 3-(4-hydroxyphenyl)pyruvate + Carbon dioxide + Nicotinamide adenine dinucleotide phosphate - reduced in the cytoplasm. PrephenateNADP+ oxidoreductase(decarboxylating) (EC 1.3.1.13), encoded by ERR1203964.contigs.RAST.CDS.1400. MetaNetX MNXR4403.